Cell cycle organisation > mitosis and meiosis > metaphase to anaphase transition
Digitaria exilis, MapMan bin assignment (PLAZA 5.0)

Identifier: 13.3.3
Parent bin: Cell cycle organisation > mitosis and meiosis
Child terms with annotated genes: Cell cycle organisation > mitosis and meiosis > metaphase to anaphase transition > Anaphase-Promoting Complex/Cyclosome (APC/C)-dependent ubiquitination (36)

Cell cycle organisation > mitosis and meiosis > metaphase to anaphase transition > Anaphase-Promoting Complex/Cyclosome (APC/C)-dependent ubiquitination (36):
- Dexi1A01G0011670
- Dexi1A01G0018960
- Dexi1A01G0018970
- Dexi1A01G0022330
- Dexi1A01G0024260
- Dexi1A01G0027050
- Dexi1B01G0011100
- Dexi1B01G0017570
- Dexi1B01G0017580
- Dexi1B01G0021140
- Dexi1B01G0023300
- Dexi1B01G0028410
- Dexi3A01G0011480
- Dexi3A01G0015560
- Dexi3A01G0015570
- Dexi3A01G0026740
- Dexi3A01G0036050
- Dexi3B01G0011560
- Dexi3B01G0015820
- Dexi3B01G0027020
- Dexi3B01G0027540
- Dexi3B01G0038010
- Dexi4B01G0017470
- Dexi5A01G0012500
- Dexi5A01G0027610
- Dexi5B01G0012790
- Dexi5B01G0027810
- Dexi7A01G0009640
- Dexi7A01G0009660
- Dexi7A01G0010440
- Dexi7A01G0017720
- Dexi7B01G0011270
- Dexi7B01G0018360
- Dexi9A01G0048680
- Dexi9B01G0048100
- DexiUA01G0027130
